Organism: Populus alba x Populus glandulosa

Receptors in cell-cell communication lists:
Pag.B10G002208.1.v3.1: listed by PlantPhoneDB; from orthologs

Ligand: Pag.A18G000897.3.v3.1